Organism: Novosphingobium kunmingense. Proteins placed by automatic annotation (unreviewed entries).

Sub-pathway: L-seryl-tRNA(Sec) from L-serine and tRNA(Sec)
Step 1 of 1: serine--tRNA ligase (EC 6.1.1.11). Genes: serS (B0I00_1662, A0A2N0HKK6)
  tRNA(Sec) + L-serine + ATP = L-seryl-tRNA(Sec) + AMP + diphosphate + H(+) [RHEA:42580]
  tRNA(Ser) + L-serine + ATP = L-seryl-tRNA(Ser) + AMP + diphosphate + H(+) [RHEA:12292]

Pathway: selenocysteinyl-tRNA(Sec) biosynthesis (aminoacyl-trna biosynthesis) in Novosphingobium kunmingense.
